(R)-pantothenate biosynthesis in Trabulsiella odontotermitis

Class: Cofactor biosynthesis. Proteins placed by automatic annotation (unreviewed entries).

Sub-pathway: (R)-pantoate from 3-methyl-2-oxobutanoate
Step 1 of 2: 3-methyl-2-oxobutanoate hydroxymethyltransferase (EC 2.1.2.11). Genes: panB (GM31_12115, A0A0L0GQ79)
  (6R)-5,10-methylene-5,6,7,8-tetrahydrofolate + 3-methyl-2-oxobutanoate + H2O = 2-dehydropantoate + (6S)-5,6,7,8-tetrahydrofolate [RHEA:11824]
Step 2 of 2: 2-dehydropantoate 2-reductase (EC 1.1.1.169). Genes: GM31_19940 (A0A0L0GVZ4), GM31_03830 (A0A0L0H2Z4)
  (R)-pantoate + NADP(+) = 2-dehydropantoate + NADPH + H(+) [RHEA:16233]

Sub-pathway: beta-alanine from L-aspartate
Step 1 of 1: aspartate 1-decarboxylase (EC 4.1.1.11). Genes: panD (GM31_12105, A0A0L0GFZ0)
  L-aspartate + H(+) = beta-alanine + CO2 [RHEA:19497]

Sub-pathway: (R)-pantothenate from (R)-pantoate and beta-alanine
Step 1 of 1: pantoate--beta-alanine ligase (AMP-forming) (EC 6.3.2.1). Genes: panC (GM31_12110, A0A0L0GHV4)
  (R)-pantoate + beta-alanine + ATP = (R)-pantothenate + AMP + diphosphate + H(+) [RHEA:10912]
